# Thiamine metabolism - Thioalkalivibrio sp. K90mix
KEGG pathway tkm00730
Organism: Thioalkalivibrio sp. K90mix (Prokaryotes > Bacteria > other Gammaproteobacteria > Thioalkalivibrio)
Genes are placed on KEGG's reference pathway by orthology. The organism may not use every step.
Class: Metabolism > Metabolism of cofactors and vitamins

[Thiamine biosynthesis, prokaryotes, AIR (+ DXP/tyrosine) => TMP/TPP (module M00127, partly present)]
(1) Sulfur-carrier protein => Adenylyl-[sulfur-carrier protein]. Reaction R07459. No gene is listed for this step.
(2) Adenylyl-[sulfur-carrier protein] => Thiocarboxy-[sulfur-carrier protein]. [Enzyme]-S-sulfanylcysteine + Adenylyl-[sulfur-carrier protein] + Reduced acceptor <=> AMP + Thiocarboxy-[sulfur-carrier protein] + [Enzyme]-cysteine + Acceptor (R07461, EC 2.8.1.4). Catalysed by tRNA uracil 4-sulfurtransferase: TK90_1380.
(3) New starting compound: L-Tyrosine => Iminoglycine. Reaction R10246. No gene is listed for this step.
(4) 1-Deoxy-D-xylulose 5-phosphate + Iminoglycine + Thiocarboxy-[sulfur-carrier protein] => 2-[(2R,5Z)-2-Carboxy-4-methylthiazol-5(2H)-ylidene]ethyl phosphate. 1-Deoxy-D-xylulose 5-phosphate + Iminoglycine + Thiocarboxy-[sulfur-carrier protein] <=> 2-[(2R,5Z)-2-Carboxy-4-methylthiazol-5(2H)-ylidene]ethyl phosphate + Sulfur-carrier protein + 2 H2O (R10247, EC 2.8.1.10). Catalysed by thiazole synthase: TK90_2464.
(5) 2-[(2R,5Z)-2-Carboxy-4-methylthiazol-5(2H)-ylidene]ethyl phosphate => 2-(2-Carboxy-4-methylthiazol-5-yl)ethyl phosphate. Reaction R09977. No gene is listed for this step.
(6) New starting compound: Aminoimidazole ribotide => 4-Amino-2-methyl-5-(phosphooxymethyl)pyrimidine. Aminoimidazole ribotide + S-Adenosyl-L-methionine <=> 4-Amino-2-methyl-5-(phosphooxymethyl)pyrimidine + 5'-Deoxyadenosine + L-Methionine + Formate + CO (R03472, EC 4.1.99.17). Catalysed by phosphomethylpyrimidine synthase: TK90_0140.
(7) 4-Amino-2-methyl-5-(phosphooxymethyl)pyrimidine => 4-Amino-5-hydroxymethyl-2-methylpyrimidine diphosphate. ATP + 4-Amino-2-methyl-5-(phosphooxymethyl)pyrimidine <=> ADP + 4-Amino-5-hydroxymethyl-2-methylpyrimidine diphosphate (R04509, EC 2.7.4.7). Catalysed by hydroxymethylpyrimidine/phosphomethylpyrimidine kinase: TK90_0393.
(8) 4-Amino-5-hydroxymethyl-2-methylpyrimidine diphosphate + 2-(2-Carboxy-4-methylthiazol-5-yl)ethyl phosphate => Thiamin monophosphate. 4-Amino-5-hydroxymethyl-2-methylpyrimidine diphosphate + 2-(2-Carboxy-4-methylthiazol-5-yl)ethyl phosphate <=> Thiamin monophosphate + Diphosphate + CO2 (R10712, EC 2.5.1.3). Catalysed by thiamine-phosphate pyrophosphorylase: TK90_0392.
(9) Thiamin monophosphate => Thiamin diphosphate. ATP + Thiamin monophosphate <=> ADP + Thiamin diphosphate (R00617, EC 2.7.4.16). Catalysed by thiamine-monophosphate kinase: TK90_1679.

[Thiamine salvage pathway, HMP/HET => TMP (module M00899, partly present)]
(1) 5-(2-Hydroxyethyl)-4-methylthiazole => 4-Methyl-5-(2-phosphooxyethyl)thiazole. Reaction R04448. No gene is listed for this step.
(2) New starting compound: 4-Amino-5-hydroxymethyl-2-methylpyrimidine => 4-Amino-2-methyl-5-(phosphooxymethyl)pyrimidine. ATP + 4-Amino-5-hydroxymethyl-2-methylpyrimidine <=> ADP + 4-Amino-2-methyl-5-(phosphooxymethyl)pyrimidine (R03471, EC 2.7.1.49). Catalysed by hydroxymethylpyrimidine/phosphomethylpyrimidine kinase: TK90_0393.
(3) 4-Amino-2-methyl-5-(phosphooxymethyl)pyrimidine => 4-Amino-5-hydroxymethyl-2-methylpyrimidine diphosphate. Reaction R04509 (TK90_0393), as in step 7 of module M00127.
(4) 4-Amino-5-hydroxymethyl-2-methylpyrimidine diphosphate + 4-Methyl-5-(2-phosphooxyethyl)thiazole => Thiamin monophosphate. 4-Amino-5-hydroxymethyl-2-methylpyrimidine diphosphate + 4-Methyl-5-(2-phosphooxyethyl)thiazole <=> Diphosphate + Thiamin monophosphate (R03223, EC 2.5.1.3). Catalysed by thiamine-phosphate pyrophosphorylase: TK90_0392.

[Further reactions]
Thiamin monophosphate => Thiamine. Thiamin monophosphate + H2O <=> Thiamine + Orthophosphate (R02135, EC 3.1.3.100). Catalysed by ribosome biogenesis GTPase / thiamine phosphate phosphatase: TK90_1850.
Thiamin diphosphate => Thiamin monophosphate. Thiamin diphosphate + H2O <=> Thiamin monophosphate + Orthophosphate (R00615, EC 3.6.1.-). Catalysed by ribosome biogenesis GTPase / thiamine phosphate phosphatase: TK90_1850.
Thiamin diphosphate => Thiamin triphosphate. Thiamin diphosphate + ADP <=> Thiamin triphosphate + AMP (R11319, EC 2.7.4.3). Catalysed by adenylate kinase: TK90_1976, TK90_0055.
D-Glyceraldehyde 3-phosphate + Pyruvate => 1-Deoxy-D-xylulose 5-phosphate. Pyruvate + D-Glyceraldehyde 3-phosphate <=> 1-Deoxy-D-xylulose 5-phosphate + CO2 (R05636, EC 2.2.1.7). Catalysed by 1-deoxy-D-xylulose-5-phosphate synthase: TK90_0415.
[Enzyme]-cysteine + L-Cysteine => [Enzyme]-S-sulfanylcysteine. [Enzyme]-cysteine + L-Cysteine <=> [Enzyme]-S-sulfanylcysteine + L-Alanine (R07460, EC 2.8.1.7). Catalysed by cysteine desulfurase: TK90_0830.
